MapMan bin: Protein biosynthesis > organelle translation machineries > translation termination > PrfA-type peptide chain release factor
Species: Ostreococcus lucimarinus
Database: MapMan bin assignment (Mercator4 X4, Ensembl Plants 39)
Identifier: 17.6.5.1
Parent bin: Protein biosynthesis > organelle translation machineries > translation termination

Genes assigned to this bin (2):
- OSTLU_17573 (predicted protein)
- OSTLU_41024 (hypothetical protein)
